MapMan bin: RNA processing > RNA modification > N6-threonylcarbamoylation > KEOPS/EKC threonylcarbamoyl-AMP synthase complex
Species: Helianthus annuus
Database: MapMan bin assignment (PLAZA 5.0)
Identifier: 16.5.2.2
Parent bin: RNA processing > RNA modification > N6-threonylcarbamoylation
Child terms with annotated genes: RNA processing > RNA modification > N6-threonylcarbamoylation > KEOPS/EKC threonylcarbamoyl-AMP synthase complex > component KAE1 (1); RNA processing > RNA modification > N6-threonylcarbamoylation > KEOPS/EKC threonylcarbamoyl-AMP synthase complex > component BUD32 (1); RNA processing > RNA modification > N6-threonylcarbamoylation > KEOPS/EKC threonylcarbamoyl-AMP synthase complex > component CGI121 (2); RNA processing > RNA modification > N6-threonylcarbamoylation > KEOPS/EKC threonylcarbamoyl-AMP synthase complex > component PCC1 (1)

RNA processing > RNA modification > N6-threonylcarbamoylation > KEOPS/EKC threonylcarbamoyl-AMP synthase complex > component KAE1 (1):
- HanXRQChr17g0533451

RNA processing > RNA modification > N6-threonylcarbamoylation > KEOPS/EKC threonylcarbamoyl-AMP synthase complex > component BUD32 (1):
- HanXRQChr08g0213371

RNA processing > RNA modification > N6-threonylcarbamoylation > KEOPS/EKC threonylcarbamoyl-AMP synthase complex > component CGI121 (2):
- HanXRQChr16g0501301
- HanXRQChr10g0319791

RNA processing > RNA modification > N6-threonylcarbamoylation > KEOPS/EKC threonylcarbamoyl-AMP synthase complex > component PCC1 (1):
HanXRQChr15g0485701
